AGORA2 Tessaracoccus massiliensis SIT6: Aminosugar metabolism
Organism: Tessaracoccus massiliensis SIT6
15 reactions and 27 genes.

reaction | equation | compartment | EC | gene rule | PMID
Hexosaminidase | N,N-diacetylchitobiose + H2O ⇌ 2 N-acetyl-D-glucosamine | cytosol | 3.2.1.52 | BN1186_RS12610 or BN1186_RS09545 or BN1186_RS10395 or BN1186_RS15100 or BN1186_RS11810 or BN1186_RS05625 or BN1186_RS02745 or BN1186_RS00705 | -
N-Acetylglucosamine 2-Epimerase | N-acetyl-D-glucosamine ⇌ N-acetyl-D-mannosamine | cytosol | 5.1.3.8 | BN1186_RS01485 | -
N-acetylneuraminate synthase | N-acetyl-D-mannosamine + H2O + Phosphoenolpyruvate → N-acetylneuraminate + phosphate | cytosol | 2.5.1.56, 4.1.3.19 | BN1186_RS03085 or BN1186_RS03000 | -
CMP Sialic Acid Synthase | N-acetylneuraminate + CTP → CMP-N-acetyl-beta-neuraminate(2-) + Diphosphate | cytosol | 2.7.7.43 | BN1186_RS00455 | -
N-Acetyl-D-Mannosamine Kinase | N-acetyl-D-mannosamine + ATP → N-acetyl-D-mannosamine 6-phosphate(2-) + ADP + H+ | cytosol | 2.7.1.60 | BN1186_RS07905 | -
N-acetylmannosamine 6-phosphate epimerase | N-acetyl-D-mannosamine 6-phosphate(2-) ⇌ N-acetyl-D-glucosamine 6-phosphate(2-) | cytosol | 5.1.3.9 | BN1186_RS07900 | -
N-Acetylglucosamine-6-Phosphate Deacetylase | N-acetyl-D-glucosamine 6-phosphate(2-) + H2O → Acetate + D-Glucosamine 6-phosphate | cytosol | 3.5.1.25 | BN1186_RS06250 | -
Glucosamine-6-Phosphate Deaminase | D-Glucosamine 6-phosphate + H2O → D-Fructose 6-phosphate + Ammonium | cytosol | 3.5.99.6 | BN1186_RS06320 | -
Glutamine-Fructose-6-Phosphate Transaminase | D-Fructose 6-phosphate + L-glutamine → D-Glucosamine 6-phosphate + L-glutamate | cytosol | 2.6.1.16 | BN1186_RS04985 | -
UDP-N-acetyl-D-glucosamine 2-epimerase (Hydrolysis) | H2O + UDP-N-acetyl-alpha-D-glucosamine(2-) ⇌ N-acetyl-D-mannosamine + H+ + UDP | cytosol | 3.2.1.183, 5.1.3.14, 5.1.3.7 | BN1186_RS08775 or BN1186_RS08305 or BN1186_RS08630 | -
UDP-N-Acetylglucosamine Diphosphorylase | N-Acetyl-D-glucosamine 1-phosphate + H+ + UTP → Diphosphate + UDP-N-acetyl-alpha-D-glucosamine(2-) | cytosol | 2.7.7.23 | (BN1186_RS05885 or BN1186_RS08695) and (BN1186_RS05885 or BN1186_RS08695) | -
UDP-N-acetylglucosamine 2-epimerase | UDP-N-acetyl-alpha-D-glucosamine(2-) ⇌ UDP-N-acetyl-D-mannosamine | cytosol | 5.1.3.14 | BN1186_RS08305 or BN1186_RS08775 or BN1186_RS08630 | -
beta-1,4-N-acetylmannosaminyltransferase | UDP-N-acetyl-D-mannosamine + Undecaprenyl diphospho N-acetyl-glucosamine ⇌ N-Acetyl-beta-D-mannosaminyl-1,4-N-acetyl-D- glucosaminyldiphosphoundecaprenol + H+ + UDP | cytosol | 2.4.1.187 | - | -
UDP-N-Acetylglucosamine 4-Epimerase | UDP-N-acetyl-alpha-D-glucosamine(2-) ⇌ UDP-N-acetyl-D-galactosamine(2-) | cytosol | 5.1.3.7 | BN1186_RS03945 or BN1186_RS10300 or BN1186_RS09495 | -
UDP-N-acetylglucosamine 1-carboxyvinyltransferase (EC 2.5.1.7) | Phosphoenolpyruvate + UDP-N-acetyl-alpha-D-glucosamine(2-) ⇌ phosphate + UDP-N-acetyl-3-O-(1-carboxyvinyl)-D-glucosamine | cytosol | 2.5.1.7 | BN1186_RS12295 or BN1186_RS12275 | -